# Peptidoglycan biosynthesis - Nostoc sphaeroides
KEGG pathway nsh00550
Organism: Nostoc sphaeroides (Prokaryotes > Bacteria > Cyanobacteriota > Nostoc)
Projected from a reference pathway through KEGG orthologs, so not all of it need apply to this organism.
Class: Metabolism > Glycan biosynthesis and metabolism

Reactions
* UDP-N-acetyl-alpha-D-glucosamine => UDP-N-acetyl-3-(1-carboxyvinyl)-D-glucosamine. Phosphoenolpyruvate + UDP-N-acetyl-alpha-D-glucosamine <=> UDP-N-acetyl-3-(1-carboxyvinyl)-D-glucosamine + Orthophosphate (R00660, EC 2.5.1.7). Catalysed by UDP-N-acetylglucosamine 1-carboxyvinyltransferase: GXM_03326.
* UDP-N-acetyl-3-(1-carboxyvinyl)-D-glucosamine => UDP-N-acetylmuramate. UDP-N-acetylmuramate + NAD+ <=> UDP-N-acetyl-3-(1-carboxyvinyl)-D-glucosamine + NADH + H+ (R03191, EC 1.3.1.98). Catalysed by UDP-N-acetylmuramate dehydrogenase: GXM_00757.
* UDP-N-acetylmuramate => UDP-N-acetylmuramoyl-L-alanine. ATP + UDP-N-acetylmuramate + L-Alanine <=> ADP + Orthophosphate + UDP-N-acetylmuramoyl-L-alanine (R03193, EC 6.3.2.8). Catalysed by UDP-N-acetylmuramate--alanine ligase: GXM_00758.
* UDP-N-acetylmuramoyl-L-alanine => UDP-N-acetylmuramoyl-L-alanyl-D-glutamate. ATP + UDP-N-acetylmuramoyl-L-alanine + D-Glutamate <=> ADP + Orthophosphate + UDP-N-acetylmuramoyl-L-alanyl-D-glutamate (R02783, EC 6.3.2.9). Catalysed by UDP-N-acetylmuramoylalanine--D-glutamate ligase: GXM_05843.
* UDP-N-acetylmuramoyl-L-alanyl-gamma-D-glutamyl-L-lysine + D-Alanyl-D-alanine => UDPMurNAc(oyl-L-Ala-D-gamma-Glu-L-Lys-D-Ala-D-Ala). ATP + UDP-N-acetylmuramoyl-L-alanyl-gamma-D-glutamyl-L-lysine + D-Alanyl-D-alanine <=> ADP + Orthophosphate + UDPMurNAc(oyl-L-Ala-D-gamma-Glu-L-Lys-D-Ala-D-Ala) (R04573, EC 6.3.2.10). Catalysed by UDP-N-acetylmuramoyl-tripeptide--D-alanyl-D-alanine ligase: GXM_06742.
* UDPMurNAc(oyl-L-Ala-D-gamma-Glu-L-Lys-D-Ala-D-Ala) + di-trans,poly-cis-Undecaprenyl phosphate => MurAc(oyl-L-Ala-D-gamma-Glu-L-Lys-D-Ala-D-Ala)-diphospho-undecaprenol. UDPMurNAc(oyl-L-Ala-D-gamma-Glu-L-Lys-D-Ala-D-Ala) + di-trans,poly-cis-Undecaprenyl phosphate <=> UMP + MurAc(oyl-L-Ala-D-gamma-Glu-L-Lys-D-Ala-D-Ala)-diphospho-undecaprenol (R05629, EC 2.7.8.13). Catalysed by phospho-N-acetylmuramoyl-pentapeptide-transferase: GXM_03142.
* MurAc(oyl-L-Ala-D-gamma-Glu-L-Lys-D-Ala-D-Ala)-diphospho-undecaprenol => Undecaprenyl-diphospho-N-acetylmuramoyl-(N-acetylglucosamine)-L-alanyl-gamma-D-glutamyl-L-lysyl-D-alanyl-D-alanine. MurAc(oyl-L-Ala-D-gamma-Glu-L-Lys-D-Ala-D-Ala)-diphospho-undecaprenol + UDP-N-acetyl-alpha-D-glucosamine <=> Undecaprenyl-diphospho-N-acetylmuramoyl-(N-acetylglucosamine)-L-alanyl-gamma-D-glutamyl-L-lysyl-D-alanyl-D-alanine + UDP (R05662, EC 2.4.1.227). Catalysed by UDP-N-acetylglucosamine--N-acetylmuramyl-(pentapeptide) pyrophosphoryl-undecaprenol N-acetylglucosamine transferase: GXM_04092.
* Undecaprenyl-diphospho-N-acetylmuramoyl-(N-acetylglucosamine)-L-alanyl-gamma-D-glutamyl-L-lysyl-D-alanyl-D-alanine => Undecaprenyl-diphospho-N-acetylmuramoyl-(N-acetylglucosamine)-L-alanyl-D-isoglutaminyl-L-lysyl-D-alanyl-D-alanine. ATP + Undecaprenyl-diphospho-N-acetylmuramoyl-(N-acetylglucosamine)-L-alanyl-gamma-D-glutamyl-L-lysyl-D-alanyl-D-alanine + Ammonia <=> ADP + Orthophosphate + Undecaprenyl-diphospho-N-acetylmuramoyl-(N-acetylglucosamine)-L-alanyl-D-isoglutaminyl-L-lysyl-D-alanyl-D-alanine (R05030, EC 6.3.5.13). Catalysed by lipid II isoglutaminyl synthase (glutamine-hydrolysing): GXM_02266; lipid II isoglutaminyl synthase (glutamine-hydrolysing): GXM_02267.
* UDP-N-acetylmuramoyl-L-alanyl-D-glutamate => UDP-N-acetylmuramoyl-L-alanyl-gamma-D-glutamyl-meso-2,6-diaminopimelate. ATP + UDP-N-acetylmuramoyl-L-alanyl-D-glutamate + meso-2,6-Diaminoheptanedioate <=> ADP + Orthophosphate + UDP-N-acetylmuramoyl-L-alanyl-gamma-D-glutamyl-meso-2,6-diaminopimelate (R02788, EC 6.3.2.13). Catalysed by UDP-N-acetylmuramoyl-L-alanyl-D-glutamate--2,6-diaminopimelate ligase: GXM_06217.
* UDP-N-acetylmuramoyl-L-alanyl-gamma-D-glutamyl-meso-2,6-diaminopimelate + D-Alanyl-D-alanine => UDP-N-acetylmuramoyl-L-alanyl-D-glutamyl-6-carboxy-L-lysyl-D-alanyl-D-alanine. ATP + UDP-N-acetylmuramoyl-L-alanyl-gamma-D-glutamyl-meso-2,6-diaminopimelate + D-Alanyl-D-alanine <=> ADP + Orthophosphate + UDP-N-acetylmuramoyl-L-alanyl-D-glutamyl-6-carboxy-L-lysyl-D-alanyl-D-alanine (R04617, EC 6.3.2.10). Catalysed by UDP-N-acetylmuramoyl-tripeptide--D-alanyl-D-alanine ligase: GXM_06742.
* UDP-N-acetylmuramoyl-L-alanyl-D-glutamyl-6-carboxy-L-lysyl-D-alanyl-D-alanine + di-trans,poly-cis-Undecaprenyl phosphate => Undecaprenyl-diphospho-N-acetylmuramoyl-L-alanyl-D-glutamyl-meso-2,6-diaminopimeloyl-D-alanyl-D-alanine. UDP-N-acetylmuramoyl-L-alanyl-D-glutamyl-6-carboxy-L-lysyl-D-alanyl-D-alanine + di-trans,poly-cis-Undecaprenyl phosphate <=> UMP + Undecaprenyl-diphospho-N-acetylmuramoyl-L-alanyl-D-glutamyl-meso-2,6-diaminopimeloyl-D-alanyl-D-alanine (R05630, EC 2.7.8.13). Catalysed by phospho-N-acetylmuramoyl-pentapeptide-transferase: GXM_03142.
* Undecaprenyl-diphospho-N-acetylmuramoyl-L-alanyl-D-glutamyl-meso-2,6-diaminopimeloyl-D-alanyl-D-alanine => Undecaprenyl-diphospho-N-acetylmuramoyl-(N-acetylglucosamine)-L-alanyl-D-glutamyl-meso-2,6-diaminopimeloyl-D-alanyl-D-alanine. Undecaprenyl-diphospho-N-acetylmuramoyl-L-alanyl-D-glutamyl-meso-2,6-diaminopimeloyl-D-alanyl-D-alanine + UDP-N-acetyl-alpha-D-glucosamine <=> Undecaprenyl-diphospho-N-acetylmuramoyl-(N-acetylglucosamine)-L-alanyl-D-glutamyl-meso-2,6-diaminopimeloyl-D-alanyl-D-alanine + UDP (R05032, EC 2.4.1.227). Catalysed by UDP-N-acetylglucosamine--N-acetylmuramyl-(pentapeptide) pyrophosphoryl-undecaprenol N-acetylglucosamine transferase: GXM_04092.
* UDP-N-acetyl-3-(1-carboxyvinyl)-D-glucosamine => UDP-N-acetylmuramate. UDP-N-acetylmuramate + NADP+ <=> UDP-N-acetyl-3-(1-carboxyvinyl)-D-glucosamine + NADPH + H+ (R03192, EC 1.3.1.98). Catalysed by UDP-N-acetylmuramate dehydrogenase: GXM_00757.
* D-Alanine <=> D-Alanyl-D-alanine. ATP + 2 D-Alanine <=> ADP + Orthophosphate + D-Alanyl-D-alanine (R01150, EC 6.3.2.4). Catalysed by D-alanine-D-alanine ligase: GXM_03207, GXM_06698.
* trans,trans-Farnesyl diphosphate => di-trans,poly-cis-Undecaprenyl diphosphate. trans,trans-Farnesyl diphosphate + 8 Isopentenyl diphosphate <=> di-trans,poly-cis-Undecaprenyl diphosphate + 8 Diphosphate (R06447, EC 2.5.1.31). Catalysed by undecaprenyl diphosphate synthase: GXM_01427.
* di-trans,poly-cis-Undecaprenyl diphosphate => di-trans,poly-cis-Undecaprenyl phosphate. di-trans,poly-cis-Undecaprenyl diphosphate + H2O <=> di-trans,poly-cis-Undecaprenyl phosphate + Orthophosphate (R05627, EC 3.6.1.27). Catalysed by undecaprenyl-diphosphatase: GXM_02863.

Other genes on the map
* GXM_03611: mrcA, penicillin-binding protein 1A [K05366; EC 2.4.99.28, 3.4.16.4]
* GXM_03047: penicillin-binding protein [K05366; EC 2.4.99.28, 3.4.16.4]
* GXM_01659: pbpC, penicillin-binding protein 1C [K05367; EC 2.4.99.28]
* GXM_03275: mrdA, penicillin-binding protein 2 [K05515; EC 3.4.16.4]
* GXM_02503: ftsI, cell division protein FtsI (penicillin-binding protein 3) [K03587; EC 3.4.16.4]
* GXM_04099: dacB, serine-type D-Ala-D-Ala carboxypeptidase/endopeptidase (penicillin-binding protein 4) [K07259; EC 3.4.16.4, 3.4.21.-]
* GXM_05200: vanY, zinc D-Ala-D-Ala carboxypeptidase [K07260; EC 3.4.17.14]
